Gluconeogenesis in Seohaeicola zhoushanensis

Class: Carbohydrate biosynthesis. Proteins placed by automatic annotation (unreviewed entries).

Member: glucose-6-phosphate isomerase (EC 5.3.1.9). Genes: pgi (GCM10017056_17130, A0A8J3GX75)
  alpha-D-glucose 6-phosphate = beta-D-fructose 6-phosphate [RHEA:11816]
Member: triose-phosphate isomerase (EC 5.3.1.1). Genes: cbbJ (GCM10017056_33890, A0A8J3H0D5)
  D-glyceraldehyde 3-phosphate = dihydroxyacetone phosphate [RHEA:18585]
Member: phosphoenolpyruvate carboxykinase (ATP) (EC 4.1.1.49). Genes: pckA (GCM10017056_44410, A0A8J3H0K2)
  oxaloacetate + ATP = phosphoenolpyruvate + ADP + CO2 [RHEA:18617]
Member: pyruvate carboxylase (EC 6.4.1.1). Genes: pycA (GCM10017056_15290, A0A8J3GWK7)
  hydrogencarbonate + pyruvate + ATP = oxaloacetate + ADP + phosphate + H(+) [RHEA:20844]
